A KEGG organism pathway
Organism: Trichinella spiralis (Eukaryotes > Animals > other Ecdysozoa > Nematodes)
The steps and any description are KEGG's general ones. This genome's genes are matched to them by orthology.

[Reactions]
1D-myo-Inositol 3-phosphate => myo-Inositol. 1D-myo-Inositol 3-phosphate + H2O <=> myo-Inositol + Orthophosphate (R01187, EC 3.1.3.25). Catalysed by myo-inositol-1(or 4)-monophosphatase: Tsp_02827.
1-Phosphatidyl-D-myo-inositol => 1,2-Diacyl-sn-glycerol + Inositol 1-phosphate. 1-Phosphatidyl-D-myo-inositol + H2O <=> Inositol 1-phosphate + 1,2-Diacyl-sn-glycerol (R03332, EC 3.1.4.11). Catalysed by phosphatidylinositol phospholipase C, gamma-1: Tsp_10563; phosphatidylinositol phospholipase C, delta: Tsp_13132, Tsp_07594; phosphatidylinositol phospholipase C, beta: Tsp_02544, Tsp_02482; phosphatidylinositol phospholipase C, epsilon: Tsp_05005.
Inositol 1-phosphate => myo-Inositol. Inositol 1-phosphate + H2O <=> myo-Inositol + Orthophosphate (R01185, EC 3.1.3.25). Catalysed by myo-inositol-1(or 4)-monophosphatase: Tsp_02827.
1,2-Diacyl-sn-glycerol => Phosphatidate. ATP + 1,2-Diacyl-sn-glycerol <=> ADP + Phosphatidate (R02240, EC 2.7.1.107). Catalysed by diacylglycerol kinase (ATP): Tsp_12989, Tsp_06948, Tsp_05257, Tsp_02164, Tsp_09894.
Phosphatidate => CDP-diacylglycerol. CTP + Phosphatidate <=> Diphosphate + CDP-diacylglycerol (R01799, EC 2.7.7.41). Catalysed by phosphatidate cytidylyltransferase: Tsp_07706, Tsp_12600.
1-Phosphatidyl-D-myo-inositol => 1-Phosphatidyl-1D-myo-inositol 4-phosphate. ATP + 1-Phosphatidyl-D-myo-inositol <=> ADP + 1-Phosphatidyl-1D-myo-inositol 4-phosphate (R03361, EC 2.7.1.67). Catalysed by phosphatidylinositol 4-kinase A: Tsp_09850; phosphatidylinositol 4-kinase type 2: Tsp_12662, Tsp_13690, Tsp_12752, Tsp_05406, Tsp_05698, Tsp_02420; phosphatidylinositol 4-kinase B: Tsp_08498, Tsp_08487, Tsp_08497.
1-Phosphatidyl-1D-myo-inositol 4-phosphate => 1-Phosphatidyl-D-myo-inositol 4,5-bisphosphate. ATP + 1-Phosphatidyl-1D-myo-inositol 4-phosphate <=> ADP + 1-Phosphatidyl-D-myo-inositol 4,5-bisphosphate (R03469, EC 2.7.1.68). Catalysed by 1-phosphatidylinositol-4-phosphate 5-kinase: Tsp_09431.
1-Phosphatidyl-D-myo-inositol 4,5-bisphosphate => D-myo-Inositol 1,4,5-trisphosphate + 1,2-Diacyl-sn-glycerol. 1-Phosphatidyl-D-myo-inositol 4,5-bisphosphate + H2O <=> D-myo-Inositol 1,4,5-trisphosphate + 1,2-Diacyl-sn-glycerol (R03435, EC 3.1.4.11). Catalysed by phosphatidylinositol phospholipase C, gamma-1: Tsp_10563; phosphatidylinositol phospholipase C, delta: Tsp_13132, Tsp_07594; phosphatidylinositol phospholipase C, beta: Tsp_02544, Tsp_02482; phosphatidylinositol phospholipase C, epsilon: Tsp_05005.
D-myo-Inositol 1,4,5-trisphosphate => 1D-myo-Inositol 1,4-bisphosphate. D-myo-Inositol 1,4,5-trisphosphate + H2O <=> 1D-myo-Inositol 1,4-bisphosphate + Orthophosphate (R03394, EC 3.1.3.56). Catalysed by inositol polyphosphate 5-phosphatase INPP5A: Tsp_10192.
myo-Inositol 4-phosphate => myo-Inositol. myo-Inositol 4-phosphate + H2O <=> myo-Inositol + Orthophosphate (R01186, EC 3.1.3.25). Catalysed by myo-inositol-1(or 4)-monophosphatase: Tsp_02827.
D-myo-Inositol 1,4,5-trisphosphate => 1D-myo-Inositol 1,3,4,5-tetrakisphosphate. ATP + D-myo-Inositol 1,4,5-trisphosphate <=> ADP + 1D-myo-Inositol 1,3,4,5-tetrakisphosphate (R03433, EC 2.7.1.127). Catalysed by 1D-myo-inositol-triphosphate 3-kinase: Tsp_11747.
1D-myo-Inositol 1,3,4,5-tetrakisphosphate => 1D-myo-Inositol 1,3,4-trisphosphate. 1D-myo-Inositol 1,3,4,5-tetrakisphosphate + H2O <=> 1D-myo-Inositol 1,3,4-trisphosphate + Orthophosphate (R03430, EC 3.1.3.56). Catalysed by inositol polyphosphate 5-phosphatase INPP5A: Tsp_10192.
1D-myo-Inositol 1,3,4,6-tetrakisphosphate => 1D-myo-Inositol 1,3,4,5,6-pentakisphosphate. ATP + 1D-myo-Inositol 1,3,4,6-tetrakisphosphate <=> ADP + 1D-myo-Inositol 1,3,4,5,6-pentakisphosphate (R03478, EC 2.7.1.140). Catalysed by inositol-polyphosphate multikinase: Tsp_05937.
Phytic acid => 1-Diphosinositol pentakisphosphate. ATP + Phytic acid <=> ADP + 1-Diphosinositol pentakisphosphate (R05799, EC 2.7.4.24). Catalysed by inositol-hexakisphosphate/diphosphoinositol-pentakisphosphate 1-kinase: Tsp_10123.
1-Diphosinositol pentakisphosphate => 1D-myo-Inositol 1,5-bis(diphosphate) 2,3,4,6-tetrakisphosphate. ATP + 1-Diphosinositol pentakisphosphate <=> ADP + 1D-myo-Inositol 1,5-bis(diphosphate) 2,3,4,6-tetrakisphosphate (R10548, EC 2.7.4.21). Catalysed by inositol-hexakisphosphate 5-kinase: Tsp_08677.
Phytic acid => 5-PP-InsP5. ATP + Phytic acid <=> ADP + 5-PP-InsP5 (R09087, EC 2.7.4.21). Catalysed by inositol-hexakisphosphate 5-kinase: Tsp_08677.
5-PP-InsP5 => 1D-myo-Inositol 1,5-bis(diphosphate) 2,3,4,6-tetrakisphosphate. ATP + 5-PP-InsP5 <=> ADP + 1D-myo-Inositol 1,5-bis(diphosphate) 2,3,4,6-tetrakisphosphate (R08964, EC 2.7.4.24). Catalysed by inositol-hexakisphosphate/diphosphoinositol-pentakisphosphate 1-kinase: Tsp_10123.
1D-myo-Inositol 1,3,4,5-tetrakisphosphate => 1D-myo-Inositol 1,3,4,5,6-pentakisphosphate. ATP + 1D-myo-Inositol 1,3,4,5-tetrakisphosphate <=> ADP + 1D-myo-Inositol 1,3,4,5,6-pentakisphosphate (R10953, EC 2.7.1.151). Catalysed by inositol-polyphosphate multikinase: Tsp_05937.
D-myo-Inositol 1,4,5-trisphosphate => 1D-myo-Inositol 1,4,5,6-tetrakisphosphate. ATP + D-myo-Inositol 1,4,5-trisphosphate <=> ADP + 1D-myo-Inositol 1,4,5,6-tetrakisphosphate (R05800, EC 2.7.1.151). Catalysed by inositol-polyphosphate multikinase: Tsp_05937.
1D-myo-Inositol 1,4,5,6-tetrakisphosphate => 1D-myo-Inositol 1,3,4,5,6-pentakisphosphate. ATP + 1D-myo-Inositol 1,4,5,6-tetrakisphosphate <=> ADP + 1D-myo-Inositol 1,3,4,5,6-pentakisphosphate (R05801, EC 2.7.1.151). Catalysed by inositol-polyphosphate multikinase: Tsp_05937.
1-Phosphatidyl-D-myo-inositol 4,5-bisphosphate => 1-Phosphatidyl-1D-myo-inositol 4-phosphate. 1-Phosphatidyl-D-myo-inositol 4,5-bisphosphate + H2O <=> 1-Phosphatidyl-1D-myo-inositol 4-phosphate + Orthophosphate (R04404, EC 3.1.3.36). Catalysed by inositol polyphosphate 5-phosphatase INPP5B/F: Tsp_10203; inositol polyphosphate 5-phosphatase INPP5E: Tsp_01811; synaptojanin: Tsp_07704, Tsp_13056.
1-Phosphatidyl-1D-myo-inositol 4-phosphate => 1-Phosphatidyl-1D-myo-inositol 3,4-bisphosphate. ATP + 1-Phosphatidyl-1D-myo-inositol 4-phosphate <=> ADP + 1-Phosphatidyl-1D-myo-inositol 3,4-bisphosphate (R05795, EC 2.7.1.154). Catalysed by phosphoinositide-3-kinase regulatory subunit alpha/beta/delta: Tsp_02388.
1-Phosphatidyl-1D-myo-inositol 3-phosphate => 1-Phosphatidyl-D-myo-inositol. 1-Phosphatidyl-1D-myo-inositol 3-phosphate + H2O <=> 1-Phosphatidyl-D-myo-inositol + Orthophosphate (R03363, EC 3.1.3.67). Catalysed by phosphatidylinositol-3,4,5-trisphosphate 3-phosphatase and dual-specificity protein phosphatase PTEN: Tsp_07635.
1-Phosphatidyl-D-myo-inositol => 1-Phosphatidyl-1D-myo-inositol 3-phosphate. ATP + 1-Phosphatidyl-D-myo-inositol <=> ADP + 1-Phosphatidyl-1D-myo-inositol 3-phosphate (R03362, EC 2.7.1.137). Catalysed by phosphatidylinositol 3-kinase: Tsp_00889; phosphoinositide-3-kinase regulatory subunit alpha/beta/delta: Tsp_02388.
1-Phosphatidyl-1D-myo-inositol 3-phosphate => 1-Phosphatidyl-1D-myo-inositol 3,5-bisphosphate. ATP + 1-Phosphatidyl-1D-myo-inositol 3-phosphate <=> ADP + 1-Phosphatidyl-1D-myo-inositol 3,5-bisphosphate (R05802, EC 2.7.1.150). Catalysed by 1-phosphatidylinositol-3-phosphate 5-kinase: Tsp_05920.
1-Phosphatidyl-1D-myo-inositol 3,5-bisphosphate => 1-Phosphatidyl-1D-myo-inositol 5-phosphate. 1-Phosphatidyl-1D-myo-inositol 3,5-bisphosphate + H2O <=> 1-Phosphatidyl-1D-myo-inositol 5-phosphate + Orthophosphate (R10928, EC 3.1.3.95). Catalysed by myotubularin-related protein 1/2: Tsp_00892; myotubularin-related protein 3/4: Tsp_01794; myotubularin-related protein 6/7/8: Tsp_01469.
1-Phosphatidyl-1D-myo-inositol 5-phosphate => 1-Phosphatidyl-D-myo-inositol 4,5-bisphosphate. ATP + 1-Phosphatidyl-1D-myo-inositol 5-phosphate <=> ADP + 1-Phosphatidyl-D-myo-inositol 4,5-bisphosphate (R05803, EC 2.7.1.149). Catalysed by 1-phosphatidylinositol-5-phosphate 4-kinase: Tsp_06353.
1-Phosphatidyl-D-myo-inositol 4,5-bisphosphate => Phosphatidylinositol-3,4,5-trisphosphate. ATP + 1-Phosphatidyl-D-myo-inositol 4,5-bisphosphate <=> ADP + Phosphatidylinositol-3,4,5-trisphosphate (R04545, EC 2.7.1.153). Catalysed by phosphoinositide-3-kinase regulatory subunit alpha/beta/delta: Tsp_02388.
Phosphatidylinositol-3,4,5-trisphosphate => 1-Phosphatidyl-D-myo-inositol 4,5-bisphosphate. Phosphatidylinositol-3,4,5-trisphosphate + H2O <=> 1-Phosphatidyl-D-myo-inositol 4,5-bisphosphate + Orthophosphate (R04513, EC 3.1.3.67). Catalysed by phosphatidylinositol-3,4,5-trisphosphate 3-phosphatase and dual-specificity protein phosphatase PTEN: Tsp_07635.
Phosphatidylinositol-3,4,5-trisphosphate => 1-Phosphatidyl-1D-myo-inositol 3,4-bisphosphate. Phosphatidylinositol-3,4,5-trisphosphate + H2O <=> 1-Phosphatidyl-1D-myo-inositol 3,4-bisphosphate + Orthophosphate (R09827, EC 3.1.3.36). Catalysed by inositol polyphosphate 5-phosphatase INPP5B/F: Tsp_10203; inositol polyphosphate 5-phosphatase INPP5E: Tsp_01811; synaptojanin: Tsp_07704, Tsp_13056.
1-Phosphatidyl-1D-myo-inositol 4-phosphate => 1,2-Diacyl-sn-glycerol + 1D-myo-Inositol 1,4-bisphosphate. 1-Phosphatidyl-1D-myo-inositol 4-phosphate + H2O <=> 1D-myo-Inositol 1,4-bisphosphate + 1,2-Diacyl-sn-glycerol (R10952, EC 3.1.4.11). Catalysed by phosphatidylinositol phospholipase C, gamma-1: Tsp_10563; phosphatidylinositol phospholipase C, delta: Tsp_13132, Tsp_07594; phosphatidylinositol phospholipase C, beta: Tsp_02544, Tsp_02482; phosphatidylinositol phospholipase C, epsilon: Tsp_05005.
1-Phosphatidyl-1D-myo-inositol 4-phosphate => 1-Phosphatidyl-D-myo-inositol. 1-Phosphatidyl-1D-myo-inositol 4-phosphate + H2O <=> 1-Phosphatidyl-D-myo-inositol + Orthophosphate (R11680, EC 3.1.3.-). Catalysed by phosphatidylinositol 4-phosphatase: Tsp_11809.
1-Phosphatidyl-D-myo-inositol => 1-Phosphatidyl-1D-myo-inositol 5-phosphate. ATP + 1-Phosphatidyl-D-myo-inositol <=> ADP + 1-Phosphatidyl-1D-myo-inositol 5-phosphate (R10951, EC 2.7.1.150). Catalysed by 1-phosphatidylinositol-3-phosphate 5-kinase: Tsp_05920.

[Other genes on the map]
Tsp_08849: inositol monophosphatase 3 [K15759; EC 3.1.3.7]
Tsp_10834: putative RIH domain protein [K04958]
Tsp_08698: calmodulin [K02183]
Tsp_03126: calmodulin [K02183]
Tsp_10406: calmodulin [K02183]
Tsp_11726: EF hand domain containing protein [K02183]
Tsp_05989: calmodulin [K02183]
Tsp_08523: EF hand domain containing protein [K02183]
Tsp_03217: calmodulin-1 [K02183]

[Compounds on the reference map, across all species]
Calcium cation; myo-Inositol; CDP-diacylglycerol; Phosphatidate; 1,2-Diacyl-sn-glycerol; Inositol 1-phosphate; 1-Phosphatidyl-D-myo-inositol; Phytic acid; 1D-myo-Inositol 1,4-bisphosphate; 1D-myo-Inositol 1,3,4-trisphosphate; D-myo-Inositol 1,4,5-trisphosphate; 1D-myo-Inositol 1,3,4,5-tetrakisphosphate; 1-Phosphatidyl-1D-myo-inositol 4-phosphate; 1D-myo-Inositol 1,3,4,5,6-pentakisphosphate; myo-Inositol 4-phosphate; 1D-myo-Inositol 3-phosphate; D-myo-Inositol 1,3-bisphosphate; D-myo-Inositol 3,4-bisphosphate; 1D-myo-Inositol 1,3,4,6-tetrakisphosphate; 1-Phosphatidyl-1D-myo-inositol 3-phosphate; 1-Phosphatidyl-D-myo-inositol 4,5-bisphosphate; Phosphatidylinositol-3,4,5-trisphosphate; 1-Diphosinositol pentakisphosphate; 5-PP-InsP5; 1-Phosphatidyl-1D-myo-inositol 3,4-bisphosphate; 1D-myo-Inositol 1,4,5,6-tetrakisphosphate; 1-Phosphatidyl-1D-myo-inositol 3,5-bisphosphate; 1-Phosphatidyl-1D-myo-inositol 5-phosphate; 1D-myo-Inositol 1,5-bis(diphosphate) 2,3,4,6-tetrakisphosphate

Name of this pathway: Phosphatidylinositol signaling system - Trichinella spiralis
KEGG pathway tsp04070
Class: Environmental Information Processing > Signal transduction

[Related pathways]
Calcium signaling pathway; Endocytosis
